MapMan bin: Vesicle trafficking > post-Golgi trafficking > vesicle tethering > HOPS/CORVET tethering complexes > component VPS18
Species: Lotus japonicus
Database: MapMan bin assignment (PLAZA 5.0)
Identifier: 22.3.4.9.3
Parent bin: Vesicle trafficking > post-Golgi trafficking > vesicle tethering > HOPS/CORVET tethering complexes

Genes assigned to this bin (1):
- Lj3g0003932
